Methane metabolism in Brachypodium distachyon
Subsystem of Path2Models BMID000000141856, a genome-scale metabolic model of Brachypodium distachyon. It holds 22 reactions and 138 genes.
The model assigns no subsystems; reactions are grouped by the KEGG pathway of their KEGG reaction, so a group may be only a fragment of its pathway. Arrows are two-way because the pipeline did not curate directions.

1. D-fructose-1,6-bisphosphate D-glyceraldehyde-3-phosphate-lyase (glycerone-phosphate-forming) (MNXR2184_i), EC 4.1.2.13
   D-fructofuranose 1,6-bisphosphate(4-) <-> D-glyceraldehyde 3-phosphate + glycerone phosphate  (intracellular)
   Genes: LOC100825584 or LOC100832935 or LOC100834905 or LOC100836194

2. ATP:glycerone phosphotransferase (MNXR1537_i), EC 2.7.1.29
   H(+) + ADP + glycerone phosphate <-> ATP + glycerone  (intracellular)
   Genes: LOC100842608

3. ATP:D-fructose-6-phosphate 1-phosphotransferase (MNXR39694_i), EC 2.7.1.11
   H(+) + D-fructofuranose 1,6-bisphosphate(4-) + ADP <-> ATP + beta-D-fructofuranose 6-phosphate(2-)  (intracellular)
   Genes: LOC100821809 or LOC100828068 or LOC100833338 or LOC100836478 or LOC100837013 or LOC100839985 or LOC100842872 or LOC100844561 or LOC100846104 or LOC100821589 or LOC100833448 or LOC100834106 or LOC100840857

4. D-Fructose-1,6-bisphosphate 1-phosphohydrolase (MNXR39683_i), EC 3.1.3.11
   H2O + D-fructofuranose 1,6-bisphosphate(4-) <-> beta-D-fructofuranose 6-phosphate(2-) + phosphate  (intracellular)
   Genes: LOC100821589 or LOC100833448 or LOC100834106 or LOC100840857 or LOC100821809 or LOC100828068 or LOC100833338 or LOC100836478 or LOC100837013 or LOC100839985 or LOC100842872 or LOC100844561 or LOC100846104

5. Acetate:CoA ligase (AMP-forming) (MNXR453_i), EC 6.2.1.1
   diphosphate(3-) + AMP + acetyl-CoA(4-) <-> CoA + acetate + ATP  (intracellular)
   Genes: LOC100827025 or LOC100839844

6. 3-Phosphoserine:2-oxoglutarate aminotransferase (MNXR32268_i), EC 2.6.1.52
   2-oxoglutarate + O-phospho-L-serine <-> 3-phospho-hydroxypyruvate + L-glutamate  (intracellular)
   Genes: LOC100842280

7. 3-Phospho-D-glycerate:NAD+ 2-oxidoreductase (MNXR4184_i), EC 1.1.1.95
   H(+) + NADH(2-) + 3-phospho-hydroxypyruvate <-> 3-phospho-D-glycerate + NAD(+)  (intracellular)
   Genes: LOC100823115 or LOC100835574 or LOC100837751 or LOC100841053

8. 2-Phospho-D-glycerate 2,3-phosphomutase (MNXR4195_i), EC 5.4.2.1, 5.4.2.4
   3-phospho-D-glycerate <-> 2-phospho-D-glycerate  (intracellular)
   Genes: LOC100827073 or LOC100830961 or LOC100833307 or LOC100835392

9. 2-phospho-D-glycerate hydro-lyase (phosphoenolpyruvate-forming) (MNXR1898_i), EC 4.2.1.11
   H2O + phosphoenolpyruvate <-> 2-phospho-D-glycerate  (intracellular)
   Genes: LOC100834645 or LOC100837902 or LOC100840157 or LOC100844007 or LOC100844118

10. (S)-malate:NAD+ oxidoreductase (MNXR3464_i), EC 1.1.1.299, 1.1.1.37, 1.1.1.38
   H(+) + NADH(2-) + oxaloacetate <-> NAD(+) + (S)-malate  (intracellular)
   Genes: LOC100822821 or LOC100831548 or LOC100832550 or LOC100832576 or LOC100838923 or LOC100841049 or LOC100841882

11. D-Glycerate:NAD+ 2-oxidoreductase (MNXR2769_i), EC 1.1.1.26, 1.1.1.29, 1.1.1.79, 1.1.1.81
   H(+) + NADH(2-) + 3-hydroxypyruvate <-> D-glycerate + NAD(+)  (intracellular)
   Genes: LOC100831724 or LOC100838606

12. Formate:NAD+ oxidoreductase (MNXR2200_i), EC 1.2.1.2
   formate + NAD(+) <-> NADH(2-) + CO(2)  (intracellular)
   Genes: LOC100830190

13. phosphate:oxaloacetate carboxy-lyase (adding phosphate;phosphoenolpyruvate-forming) (MNXR4381_i), EC 4.1.1.31
   H(+) + oxaloacetate + phosphate <-> CO(2) + H2O + phosphoenolpyruvate  (intracellular)
   Genes: LOC100821713 or LOC100829108 or LOC100836533 or LOC100842943 or LOC100843249 or LOC100845336 or LOC100830661

14. pyruvate:ferredoxin 2-oxidoreductase (CoA-acetylating) (MNXR56605_i), EC 1.2.7.-, 1.2.7.1
   H(+) + CO(2) + reduced ferredoxin + acetyl-CoA(4-) <-> CoA + oxidized ferredoxin + pyruvate  (intracellular)
   Genes: LOC100821082 or LOC100823154 or LOC100823294 or LOC100823497 or LOC100826755 or LOC100827441 or LOC100830020 or LOC100830109 or LOC100835788 or LOC100839523 or LOC100841947 or LOC100843225 or LOC100845850 or LOC100846462

15. ATP:pyruvate,water phosphotransferase (MNXR4414_i), EC 2.7.9.2
   H2O + pyruvate + ATP <-> 2 H(+) + AMP + phosphoenolpyruvate + phosphate  (intracellular)
   Genes: LOC100821914 or LOC100823647 or LOC100824548 or LOC100830749 or LOC100834647 or LOC100835468 or LOC100836807 or LOC100837912 or LOC100841333

16. methanol:NAD+ oxidoreductase (MNXR640_i), EC 1.1.1.244
   H(+) + NADH(2-) + formaldehyde <-> methanol + NAD(+)  (intracellular)
   Genes: LOC100821892 or LOC100822183 or LOC100822838 or LOC100823251 or LOC100823836 or LOC100824202 or LOC100824844 or LOC100825628 or LOC100826228 or LOC100826294 or LOC100826442 or LOC100826491 or LOC100826671 or 100826951 or LOC100827751 or LOC100828063 or LOC100828076 or LOC100829459 or LOC100829768 or LOC100830182 or LOC100830524 or LOC100830602 or LOC100830627 or LOC100831610 or LOC100831698 or LOC100833529 or LOC100834240 or LOC100834380 or LOC100834856 or LOC100834997 or LOC100835377 or LOC100836578 or LOC100839582 or LOC100839855 or LOC100840057 or LOC100840934 or LOC100841046 or LOC100841122 or LOC100841484 or LOC100841701 or LOC100841879 or LOC100842076 or LOC100842458 or LOC100842678 or LOC100843299 or LOC100843553 or LOC100843601 or LOC100843651 or LOC100844655 or LOC100844871 or LOC100845195 or LOC100846019 or LOC100846426 or LOC100846556 or LOC100846597

17. Methanol:oxygen oxidereductase (MNXR10335_i), EC 1.1.3.13
   hydrogen peroxide + formaldehyde <-> methanol + dioxygen  (intracellular)
   Genes: LOC100821892 or LOC100822183 or LOC100822838 or LOC100823251 or LOC100823836 or LOC100824202 or LOC100824844 or LOC100825628 or LOC100826228 or LOC100826294 or LOC100826442 or LOC100826491 or LOC100826671 or 100826951 or LOC100827751 or LOC100828063 or LOC100828076 or LOC100829459 or LOC100829768 or LOC100830182 or LOC100830524 or LOC100830602 or LOC100830627 or LOC100831610 or LOC100831698 or LOC100833529 or LOC100834240 or LOC100834380 or LOC100834856 or LOC100834997 or LOC100835377 or LOC100836578 or LOC100839582 or LOC100839855 or LOC100840057 or LOC100840934 or LOC100841046 or LOC100841122 or LOC100841484 or LOC100841701 or LOC100841879 or LOC100842076 or LOC100842458 or LOC100842678 or LOC100843299 or LOC100843553 or LOC100843601 or LOC100843651 or LOC100844655 or LOC100844871 or LOC100845195 or LOC100846019 or LOC100846426 or LOC100846556 or LOC100846597

18. methanol:ferricytochrome-c oxidoreductase (MNXR14745_i), EC 1.1.2.7
   2 H(+) + 2 ferrocytochrome c + formaldehyde <-> methanol + 2 ferricytochrome c  (intracellular)
   Genes: LOC100821892 or LOC100822183 or LOC100822838 or LOC100823251 or LOC100823836 or LOC100824202 or LOC100824844 or LOC100825628 or LOC100826228 or LOC100826294 or LOC100826442 or LOC100826491 or LOC100826671 or 100826951 or LOC100827751 or LOC100828063 or LOC100828076 or LOC100829459 or LOC100829768 or LOC100830182 or LOC100830524 or LOC100830602 or LOC100830627 or LOC100831610 or LOC100831698 or LOC100833529 or LOC100834240 or LOC100834380 or LOC100834856 or LOC100834997 or LOC100835377 or LOC100836578 or LOC100839582 or LOC100839855 or LOC100840057 or LOC100840934 or LOC100841046 or LOC100841122 or LOC100841484 or LOC100841701 or LOC100841879 or LOC100842076 or LOC100842458 or LOC100842678 or LOC100843299 or LOC100843553 or LOC100843601 or LOC100843651 or LOC100844655 or LOC100844871 or LOC100845195 or LOC100846019 or LOC100846426 or LOC100846556 or LOC100846597

19. O-phospho-L-serine phosphohydrolase (MNXR4486_i), EC 3.1.3.2, 3.1.3.26, 3.1.3.3, 3.1.3.8
   H2O + O-phospho-L-serine <-> L-serine + phosphate  (intracellular)
   Genes: LOC100837518 or LOC100846637

20. L-Serine:glyoxylate aminotransferase (MNXR5465_i), EC 2.6.1.45
   L-serine + glyoxylate <-> glycine + 3-hydroxypyruvate  (intracellular)
   Genes: LOC100842260 or LOC100825645 or LOC100825964 or LOC100839382 or LOC100843106

21. 5,10-Methylenetetrahydrofolate:glycine hydroxymethyltransferase (MNXR2619_i), EC 2.1.2.1
   (6R)-5,10-methylenetetrahydrofolate + H2O + glycine <-> L-serine + (6S)-5,6,7,8-tetrahydrofolate  (intracellular)
   Genes: LOC100825645 or LOC100825964 or LOC100839382 or LOC100843106 or LOC100824957

22. Hydrogen:Coenzyme F420 oxidoreductase (MNXR55332_i), EC 1.12.98.1
   H(+) + reduced coenzyme F420 <-> H(+) + coenzyme gamma-F420-2(4-) + H2  (intracellular)
   Genes: LOC100841555